MapMan bin: Photosynthesis > photophosphorylation > photosystem II > photosynthetic acclimation > acclimation factor activities > acclimation factor (APE)
Species: Davidia involucrata
Database: MapMan bin assignment (PLAZA 5.0)
Identifier: 1.1.1.5.5.2
Parent bin: Photosynthesis > photophosphorylation > photosystem II > photosynthetic acclimation > acclimation factor activities

Genes assigned to this bin (1):
- Dinv34847
